cis-zeatin biosynthesis

Organism: Oryza nivara
Source: OnivaraCyc enzyme list, placed on PMN pathways by enzyme name (computationally predicted pathway/genome database)

Identifier: PWY-2781
Synonyms: cis-cytokinins biosynthesis; tRNA-dependent cytokinin biosynthesis
Pathway class: Cytokinin Biosynthesis
Linked pathways: cis-zeatin -> cytokinin-O-glucosides biosynthesis; prenyl diphosphate -> mevalonate pathway I
Evidence in the reference record: experimental
References: PMID 14726522, 11999372

Summary (from the reference record of this pathway):
General Information: cytokinins have profound physiological roles in plants, e.g. promotion of cell division, release of lateral buds from apical dominance, and delay of senescence. The biological activity of cytokinins have long been studied. However, the uncertainty persists as to how different classes of cytokinins play different roles in plant development. The main form of cytokinin in plant cytoplasmic prenylated-tRNAs is cis-zeatin. Although cis-zeatins can sometimes be found in plants in the tRNA-free form [PMID 12228609], and even be the predominant form of cytokinins in the species Cicer arietinum [PMID 9701607], the physiological relevance of cis-hydroxylated cytokinins remains unclear. Indeed, in plants, it has been shown that cis-cytokinins have only low activity. The most biologically-relevant cytokinins have a trans-hydroxylated N6 side-chain. With the uncovered existence of a zeatin cis-trans isomerase [PMID 12231873] came the postulate that cis-type cytokinins could contribute to the synthesis of trans-type cytokinins. This possibility is however thought to be improbable [PMID 14726522]. In Arabidopsis thaliana the trans-type cytokinins are synthesized in plastids from DMAPP precursors originating from the plastidic methylerythritol (MEP) pathway (see trans-zeatin biosynthesis), conversely the cis-type cytokinins are synthesized through prenylation of tRNA molecules in the cytosol using DMAPP precursors originating from the cytosolic mevalonate (MVA) pathway. Key Notes on the Enzymes: so far only one enzyme has been characterized for the tRNA-dependent cytokinin biosynthesis in Arabidopsis. The tRNA isopentenyltransferase activity of the enzyme encoded by IPT2 was demonstrated by heterologous expression of the gene in yeast [PMID 11999372]. To date no enzyme able to catalyze the stereo-specific hydroxylation of the isoprene side chain has been found and it is not known whether this hydroxylation step occurs after pentenylation of the tRNA adenine using DMAPP as a substrate or whether an hydroxylated analogue of DMAPP could give cis-zeatin-tRNA directly [PMID 11999372].

Reactions in order:
1. prenyl diphosphate + an adenosine37 in tRNA => N6-(3-methylbut-2-en-1-yl)-adenosine37 in tRNA + diphosphate (EC 2.5.1.75; RXN0-6274)
   enzyme: tRNA dimethylallyltransferase, encoded by ONIVA05G26160, ONIVA06G31200
2. N6-(3-methylbut-2-en-1-yl)-adenosine37 in tRNA + dioxygen + a reduced two electron carrier => cis-hydroxy-prenyl-tRNA + H2O + an oxidized electron carrier (RXN-4544)
   no enzyme is linked to this step in the database
3. cis-hydroxy-prenyl-tRNA => cis-zeatin riboside monophosphate (RXN-4545)
   no enzyme is linked to this step in the database
4. cis-zeatin riboside monophosphate + H2O => cis-zeatin riboside + phosphate (RXN-4542)
   no enzyme is linked to this step in the database
5. cis-zeatin riboside + H2O => D-ribofuranose + cis-zeatin (RXN-4541)
   no enzyme is linked to this step in the database

Genes (2): ONIVA05G26160, ONIVA06G31200
